Peptidoglycan biosynthesis in Megasphaera hutchinsoni
Subsystem of 1588748.4 (emmamglass/ProbioticsAndWomensHealth), a genome-scale metabolic model of Megasphaera hutchinsoni. It holds 6 reactions and 8 genes.
The model file names no subsystems; reactions are grouped by the subsystem or pathway that their identifiers have in BiGG, VMH, KEGG or MetaCyc, so a group may be only a fragment of its pathway.
Identifiers like bthu:YBT1518_14680 are KEGG genes, often of other species, which seem to stand in for this genome's matching genes.

1. Undecaprenyl-diphosphate phosphohydrolase, EC 3.6.1.27
   Bactoprenyl diphosphate + H2O -> Phosphate + 2 H+ + Undecaprenylphosphate  (cytosol)
   Genes: bthu:YBT1518_14680 or med:MELS_0130

2. Udpmurac(Oyl-L-Ala-D-Gamma-Glu-L-Lys-D-Ala-D-Ala):Undecaprenyl-Phosphate Phospho-N-Acetylmuramoyl-Pentapeptide-Transferase, EC 2.7.8.13
   UDPMurAc(oyl-L-Ala-D-gamma-Glu-L-Lys-D-Ala-D-Ala) + Undecaprenylphosphate <-> MurAc(oyl-L-Ala-D-gamma-Glu-L-Lys-D-Ala-D-Ala)-diphospho- undecaprenol + UMP  (cytosol)
   Genes: meg:DKB62_02490

3. Udp-N-Acetylmuramoyl-L-Alanyl-Gamma-D-Glutamyl-Meso-2,6-Diaminopimeloyl-D-Alanyl-D-Alanine:Undecaprenyl-Phosphate Phospho-N-Acetylmuramoyl-Pentapeptide-Transferase, EC 2.7.8.13
   Undecaprenylphosphate + UDP-N-acetylmuramoyl-L-alanyl-D-glutamyl-6-carboxy-L-lysyl-D-alanyl- D-alanine <-> UMP + Undecaprenyl-diphospho-N-acetylmuramoyl-L-alanyl-D-glutamyl-meso-2-6-diaminopimeloyl-D-alanyl-D-alanine  (cytosol)
   Genes: meg:DKB62_02490

4. Udp-N-Acetyl-D-Glucosamine:Undecaprenyl-Diphospho-N-Acetylmuramoyl-L-Alanyl-Gamma-D-Glutamyl-Meso-2,6-Diaminopimeloyl-D-Alanyl-D-Alanine 4-Beta-N-Acetylglucosaminlytransferase, EC 2.4.1.227
   Undecaprenyl-diphospho-N-acetylmuramoyl-L-alanyl-D-glutamyl-meso-2-6-diaminopimeloyl-D-alanyl-D-alanine + UDP-N-acetylglucosamine <-> Undecaprenyl-diphospho-N-acetylmuramoyl--N-acetylglucosamine-L-ala-D-glu-meso-2-6-diaminopimeloyl-D-ala-D-ala + UDP  (cytosol)
   Genes: meg:DKB62_02480 or lxy:O159_16300

5. Udp-N-Acetyl-D-Glucosamine:N-Acetyl-Alpha-D-Muramyl(Oyl-L-Ala-Gamma-D-Glu-L-Lys-D-Ala-D-Ala)-Diphosphoundecaprenol 4-Beta-N-Acetylglucosaminlytransferase, EC 2.4.1.227
   MurAc(oyl-L-Ala-D-gamma-Glu-L-Lys-D-Ala-D-Ala)-diphospho- undecaprenol + UDP-N-acetylglucosamine <-> Undecaprenyl-diphospho-N-acetylmuramoyl-(N-acetylglucosamine)-L-alanyl-gamma-D-glutamyl-L-lysyl-D-alanyl-D-alanine + UDP  (cytosol)
   Genes: meg:DKB62_02480 or lxy:O159_16300

6. Udp-N-Acetylmuramoyl-L-Alanyl-D-Glutamyl-L-Lysine:Alanyl-D-Alanine Ligase (Adp-Forming), EC 6.3.2.10
   UDP-N-acetylmuramoyl-L-alanyl-D-glutamyl-L-lysine + ATP + Ala-Ala <-> UDP-N-acetylmuramoyl-L-alanyl-D-glutamyl-L-lysyl-D-alanyl-D-alanine + ADP + Phosphate + H+  (cytosol)
   Genes: slac:SKTS_14590 or hmo:HM1_1592 or mhw:ACT01_00365

Genes: meg:DKB62_02480, lxy:O159_16300, bthu:YBT1518_14680, med:MELS_0130, slac:SKTS_14590, hmo:HM1_1592, mhw:ACT01_00365, meg:DKB62_02490